IMP biosynthesis via salvage pathway in Ancylostoma caninum

Class: Purine metabolism. Proteins placed by automatic annotation (unreviewed entries).

Sub-pathway: IMP from AMP
Step 1 of 1: AMP deaminase (EC 3.5.4.6). Genes: ANCCAN_01790 (A0A368H5X6)
  AMP + H2O + H(+) = IMP + NH4(+) [RHEA:14777]
